Nitrogen metabolism in Trichogramma brassicae

Class: Energy metabolism. Proteins placed by automatic annotation (unreviewed entries).

Member: glutamate synthase (NADH) (EC 1.4.1.14). Genes: TBRA_LOCUS3001 (A0A6H5I0A5)
  2 L-glutamate + NAD(+) = L-glutamine + 2-oxoglutarate + NADH + H(+) [RHEA:13753]
